Organism: Oropetium thomaeum
Source: MapMan bin assignment (PLAZA 5.0)

Genes assigned to this bin (1):
- Ot_Chr1_g19018

MapMan bin: Protein translocation > peroxisome > importomer translocation system > cargo-receptor system > component Pex7
Identifier: 23.4.1.1.2
Parent bin: Protein translocation > peroxisome > importomer translocation system > cargo-receptor system
